Organism: Porcisia hertigi. Proteins placed by automatic annotation (unreviewed entries).

Sub-pathway: L-glutamate from L-proline
Step 2 of 2: L-glutamate gamma-semialdehyde dehydrogenase (EC 1.2.1.88). Genes: JKF63_07710 (A0A836LLP7)
  L-glutamate 5-semialdehyde + NAD(+) + H2O = L-glutamate + NADH + 2 H(+) [RHEA:30235]

Pathway: L-proline degradation into L-glutamate (amino-acid degradation) in Porcisia hertigi.
